# Secondary bile acid biosynthesis - Pseudomonas silesiensis
KEGG pathway psil00121
Organism: Pseudomonas silesiensis (Prokaryotes > Bacteria > other Gammaproteobacteria > Pseudomonas)
Projected from a reference pathway through KEGG orthologs, so not all of it need apply to this organism.
Class: Metabolism > Lipid metabolism

The secondary bile acids are derived from the primary bile acids by the enzymatic action of intestinal bacteria through the process of deconjugation and dehydroxylation. The secondary bile acids in humans include deoxycholic acid and lithocholic acid, formed from the 7alpha-dehydroxylation of cholic acid and chenodeoxycholic acid, respectively.

Genes
- PMA3_11740: short-chain dehydrogenase [K00076; EC 1.1.1.159]
